Organism: Tripterygium wilfordii
Source: MapMan bin assignment (PLAZA 5.0)

Genes assigned to this bin (1):
- TWI38G1568

MapMan bin: Redox homeostasis > thiol-based redox regulation > thioredoxin activities > O-type thioredoxin
Identifier: 10.4.3.3
Parent bin: Redox homeostasis > thiol-based redox regulation > thioredoxin activities
